MapMan bin: Protein modification > lipidation > Cys-linked prenylation > farnesyl-L-cysteine lyase (FLCY)
Species: Acer truncatum
Database: MapMan bin assignment (PLAZA 5.0)
Identifier: 18.3.2.2
Parent bin: Protein modification > lipidation > Cys-linked prenylation

Genes assigned to this bin (1):
- Atru.chr4.988
